Target: Slc45a1
Organism: Rattus norvegicus (translated from human by orthology)
Identifier: A0A0G2QC36

Regulation collected from pathway and interaction resources:
A0A0G2JSI8 regulates transcription of Slc45a1 [HTRIdb; PMID 20610535]